# Cell division > cell cycle organisation > cell cycle control > MuvB/DREAM regulatory complexes > E2F-DP dimer > component E2F

Organism: Lotus japonicus
Source: MapMan bin assignment (MapMan store resource 543)

Genes assigned to this bin (4):
lotjagi1g1v0428700 lotjagi3g1v0181200 lotjagi3g1v0472800 lotjagi5g1v0102600

Identifier: 13.2.1.9.4.1
Parent bin: Cell division > cell cycle organisation > cell cycle control > MuvB/DREAM regulatory complexes > E2F-DP dimer
